Amino acids and related molecules in Mycoplasma auris 15026
Subsystem of EMBL GEMs Mycoplasma auris 15026, a genome-scale metabolic model of Mycoplasma auris 15026. It holds 3 reactions and 1 gene.
The model file names no subsystems; reactions are grouped by the subsystem or pathway that their identifiers have in BiGG, VMH, KEGG or MetaCyc, so a group may be only a fragment of its pathway.

1. PSP D (PSP_D), EC 3.1.3.3
   H2O + D-O-Phosphoserine -> Phosphate + D-Serine  (cytosol)

2. L methionine R oxide reductase  trdrd (METSR_R1)
   Reduced thioredoxin + L methionine R oxide -> H2O + L-Methionine + Oxidized thioredoxin  (cytosol)
   Genes: WP_004424800.1

3. L methionine R oxide  H2O2 (METSR_R2)
   Hydrogen peroxide + L-Methionine -> H2O + L methionine R oxide  (cytosol)
   Genes: WP_004424800.1